Hexose metabolism in Chrysolophus pictus

Class: Carbohydrate metabolism. Proteins placed by automatic annotation (unreviewed entries).

Member: aldose 1-epimerase (EC 5.1.3.3). Genes: ENSCPIG00010011313.1 (A0A8C3Q1H7)
  alpha-D-glucose = beta-D-glucose [RHEA:10264]
  alpha-D-galactose = beta-D-galactose [RHEA:28675]
Member: hexokinase (EC 2.7.1.1); glucokinase (EC 2.7.1.2). Genes: ENSCPIG00010005401.1 (A0A8C3L9S2), ENSCPIG00010011029.1 (A0A8C3LQY9), ENSCPIG00010011157.1 (A0A8C3LYM0)
  D-glucose + ATP = D-glucose 6-phosphate + ADP + H(+) [RHEA:17825]
  a D-hexose + ATP = a D-hexose 6-phosphate + ADP + H(+) [RHEA:22740]
Member: hexokinase (EC 2.7.1.1); glucokinase (EC 2.7.1.2). Genes: ENSCPIG00010002324.1 (A0A8C3L007), ENSCPIG00010012293.1 (A0A8C3LU94)
  D-glucose + ATP = D-glucose 6-phosphate + ADP + H(+) [RHEA:17825]
  a D-hexose + ATP = a D-hexose 6-phosphate + ADP + H(+) [RHEA:22740]
  D-fructose + ATP = D-fructose 6-phosphate + ADP + H(+) [RHEA:16125]
Member: hexokinase (EC 2.7.1.1); glucokinase (EC 2.7.1.2). Genes: ENSCPIG00010005401.1 (A0A8C3LGT8)
  D-glucose + ATP = D-glucose 6-phosphate + ADP + H(+) [RHEA:17825]
  a D-hexose + ATP = a D-hexose 6-phosphate + ADP + H(+) [RHEA:22740]
  D-fructose + ATP = D-fructose 6-phosphate + ADP + H(+) [RHEA:16125]
  D-mannose + ATP = D-mannose 6-phosphate + ADP + H(+) [RHEA:11028]
